EMBL GEMs Paracoccus tibetensis CGMCC 1 8925: Inorganic Ion Transport and Metabolism
Organism: Paracoccus tibetensis CGMCC 1 8925
40 reactions and 33 genes.
The model file names no subsystems; reactions are grouped by the subsystem or pathway that their identifiers have in BiGG, VMH, KEGG or MetaCyc, so a group may be only a fragment of its pathway.

- Arsenate + 2 Reduced glutathione -> Arsenite + Oxidized glutathione + H2O in the cytosol. Arsenate reductase (EC 1.20.4.1), encoded by WP_090746189.1.
- Calcium [cytosol] + Sodium [periplasm] <-> Sodium [cytosol] + Calcium [periplasm]. Calcium / sodium antiporter (1:1), encoded by WP_090742810.1.
- H+ [cytosol] + 2 Chloride [periplasm] -> 2 Chloride [cytosol] + H+ [periplasm]. Chloride transport out via proton antiport (2:1) (periplasm), no gene assigned.
- ATP [cytosol] + Co2+ [cytosol] + H2O [cytosol] -> ADP [cytosol] + H+ [cytosol] + Phosphate [cytosol] + Co2+ [periplasm]. Cobalt (Co+2) ABC transporter (periplasm), encoded by WP_090742203.1 or WP_090747269.1.
- Co2+ [cytosol] + H+ [periplasm] -> H+ [cytosol] + Co2+ [periplasm]. Cobalt (Co+2) transport out via proton antiport (periplasm), encoded by WP_090739796.1.
- ATP [cytosol] + Cu2+ [cytosol] + H2O [cytosol] -> ADP [cytosol] + H+ [cytosol] + Phosphate [cytosol] + Cu2+ [periplasm]. Copper (Cu+2) ABC transporter (periplasm) (EC 3.6.3.4), encoded by WP_090741841.1 or WP_090742203.1 or WP_090747269.1.
- Reduced FMN + Isethionic acid + O2 -> FMN + Glycolaldehyde + H+ + H2O + Sulfite in the cytosol. FMNH2-dependent monooxygenase (EC 1.14.14.5), encoded by WP_090744176.1.
- Reduced FMN + Methanesulfonate + O2 -> Formaldehyde + FMN + H+ + H2O + Sulfite in the cytosol. FMNH2-dependent monooxygenase (methanesulfonate) (EC 1.14.14.5), encoded by WP_090744176.1.
- Ethanesulfonate + Reduced FMN + O2 -> Acetaldehyde + FMN + H+ + H2O + Sulfite in the cytosol. FMNH2-dependent monooxygenase (ethanesulfonate), encoded by WP_090744176.1.
- Butanesulfonate + Reduced FMN + O2 -> Butanal + FMN + H+ + H2O + Sulfite in the cytosol. FMNH2-dependent monooxygenase (butanesulfonate) (EC 1.14.14.5), encoded by WP_090744176.1.
- Reduced FMN + O2 + Sulfoacetate -> FMN + Glyoxylate + H+ + H2O + Sulfite in the cytosol. FMNH2-dependent monooxygenase (sulfoacetate), encoded by WP_090744176.1.
- ATP [cytosol] + H2O [cytosol] + Fe3+ [periplasm] -> ADP [cytosol] + Fe3+ [cytosol] + H+ [cytosol] + Phosphate [cytosol]. Iron (III) transport via ABC system (periplasm to cytoplasm) (EC 3.6.3.30), encoded by WP_090739975.1 and WP_090742103.1 and WP_090748334.1.
- ATP [cytosol] + H2O [cytosol] + Fe-enterobactin [periplasm] -> ADP [cytosol] + Fe-enterobactin [cytosol] + H+ [cytosol] + Phosphate [cytosol]. Fe-enterobactin transport via ABC system (periplasm) (EC 3.6.3.34), no gene assigned.
- FADH2 + 2 Fe-enterobactin -> 2 Enterochelin + FAD + 2 Fe2+ + 2 H+ in the cytosol. Fe-enterobactin reduction (Fe(III)-unloading), no gene assigned.
- Fe2+ [cytosol] + H+ [periplasm] -> H+ [cytosol] + Fe2+ [periplasm]. Iron (Fe+2) transport out via proton antiport (periplasm), encoded by WP_090739796.1.
- ATP [cytosol] + H2O [cytosol] + Fe2+ [periplasm] -> ADP [cytosol] + Fe2+ [cytosol] + H+ [cytosol] + Phosphate [cytosol]. Iron (II) transport via ABC system (periplasm), encoded by WP_090745096.1 or WP_090746947.1.
- Enterochelin [periplasm] + H+ [periplasm] -> H+ [cytosol] + Enterochelin [extracellular space]. Enterochelin transport (secretion periplasm), encoded by WP_090740009.1.
- ATP [cytosol] + H2O [cytosol] + Hg2+ [cytosol] -> ADP [cytosol] + H+ [cytosol] + Phosphate [cytosol] + Hg2+ [periplasm]. Mercury (Hg+2) ABC transporter (periplasm), encoded by WP_090742203.1 or WP_090747269.1.
- Hg2+ [cytosol] + H+ [periplasm] -> H+ [cytosol] + Hg2+ [periplasm]. Mercury (Hg+2) transport out via proton antiport (periplasm), encoded by WP_090739796.1.
- ATP [cytosol] + H2O [cytosol] + Magnesium [periplasm] -> ADP [cytosol] + H+ [cytosol] + Magnesium [cytosol] + Phosphate [cytosol]. Magnesium (Mg+2) ABC transporter (ubtake, periplasm) (EC 3.6.3.2), encoded by WP_090747740.1.
- ATP [cytosol] + H2O [cytosol] + Molybdate [periplasm] -> ADP [cytosol] + H+ [cytosol] + Molybdate [cytosol] + Phosphate [cytosol]. Molybdate transport via ABC system (periplasm) (EC 3.6.3.29), encoded by (WP_090741848.1 and WP_090741849.1 and WP_090741851.1) or (WP_090739470.1 and WP_090739471.1 and WP_090739472.1 and WP_090739473.1).
- Sodium [cytosol] + H+ [periplasm] -> H+ [cytosol] + Sodium [periplasm]. Sodium transport out via proton antiport (cytoplasm to periplasm), encoded by WP_090740275.1 or WP_090748276.1.
- Ammonium [periplasm] <-> Ammonium [cytosol]. Ammonia reversible transport (periplasm), spontaneous (no gene).
- ATP [cytosol] + H2O [cytosol] + Nickel [cytosol] -> ADP [cytosol] + H+ [cytosol] + Phosphate [cytosol] + Nickel [periplasm]. Nickle (Ni+2) ABC transporter (periplasm) (EC 3.6.3.24), encoded by WP_090742203.1 or WP_090747269.1.
- Nickel [cytosol] + H+ [periplasm] -> H+ [cytosol] + Nickel [periplasm]. Nickle (Ni+2) transport out via proton antiport (periplasm), encoded by WP_090739796.1.
- ATP [cytosol] + H2O [cytosol] + Salmochelin-S4-Fe-III [periplasm] -> ADP [cytosol] + H+ [cytosol] + Phosphate [cytosol] + Salmochelin-S4-Fe-III [cytosol]. Salmochelin S4 Fe III transport via ABC system periplasm, no gene assigned.
- FADH2 + 2 Salmochelin-S4-Fe-III -> FAD + 2 Fe2+ + 2 H+ + 2 Salmochelin-S4 in the cytosol. Salmochelin S4 Fe III reduction Fe III unloading, no gene assigned.
- H+ [periplasm] + Salmochelin-S4 [periplasm] -> H+ [cytosol] + Salmochelin-S4 [extracellular space]. Salmochelin S4 transport secretion periplasm, no gene assigned.
- ATP [cytosol] + H2O [cytosol] + Sulfate [periplasm] -> ADP [cytosol] + H+ [cytosol] + Phosphate [cytosol] + Sulfate [cytosol]. Sulfate transport via ABC system (periplasm) (EC 3.6.3.25), encoded by (WP_090741848.1 and WP_090741849.1 and WP_090741851.1) or (WP_090739470.1 and WP_090739471.1 and WP_090739472.1 and WP_090739473.1).
- ATP [cytosol] + H2O [cytosol] + Thiosulfate [periplasm] -> ADP [cytosol] + H+ [cytosol] + Phosphate [cytosol] + Thiosulfate [cytosol]. Thiosulfate transport via ABC system (periplasm) (EC 3.6.3.25), encoded by WP_090739470.1 and WP_090739471.1 and WP_090739472.1 and WP_090739473.1.
- ATP [cytosol] + Cadmium [cytosol] + H2O [cytosol] -> ADP [cytosol] + H+ [cytosol] + Phosphate [cytosol] + Cadmium [periplasm]. Cadmium (Cd+2) ABC transporter (periplasm) (EC 3.6.3.46), encoded by WP_090742203.1 or WP_090747269.1.
- Cadmium [periplasm] -> Cadmium [cytosol]. Cadmium (+2) transport in via permease (no H+), no gene assigned.
- Cadmium [cytosol] + H+ [periplasm] -> H+ [cytosol] + Cadmium [periplasm]. Cadmium (Cd+2) transport out via proton antiport (periplasm), encoded by WP_090739796.1.
- H+ [periplasm] + Potassium [periplasm] -> H+ [cytosol] + Potassium [cytosol]. Potassium transport in via proton symport (periplasm), encoded by WP_090739772.1 or (WP_090739772.1 and WP_090740078.1).
- Potassium [cytosol] + H+ [periplasm] -> H+ [cytosol] + Potassium [periplasm]. Potassium transport out via proton antiport (periplasm), encoded by WP_090740275.1 or WP_090746186.1.
- Mn2+ [cytosol] + H+ [periplasm] -> H+ [cytosol] + Mn2+ [periplasm]. Manganese (Mn+2) transport out via proton antiport (periplasm), encoded by WP_090739796.1.
- ATP [cytosol] + H2O [cytosol] + Mn2+ [periplasm] -> ADP [cytosol] + H+ [cytosol] + Mn2+ [cytosol] + Phosphate [cytosol]. Manganese Mn2 transport via ABC system periplasm (EC 3.6.3.35), encoded by WP_090740558.1 and WP_090740560.1 and WP_090740562.1 and WP_090740564.1.
- ATP [cytosol] + H2O [cytosol] + Zinc [cytosol] -> ADP [cytosol] + H+ [cytosol] + Phosphate [cytosol] + Zinc [periplasm]. Zinc (Zn+2) ABC transporter, efflux (periplasm) (EC 3.6.3.5), encoded by WP_090742203.1 or WP_090747269.1.
- ATP [cytosol] + H2O [cytosol] + Zinc [periplasm] -> ADP [cytosol] + H+ [cytosol] + Phosphate [cytosol] + Zinc [cytosol]. Zinc (Zn+2) transport via ABC system (periplasm) (EC 3.6.3.5), encoded by WP_090739719.1 and WP_090739720.1 and WP_090739721.1.
- Zinc [cytosol] + H+ [periplasm] -> H+ [cytosol] + Zinc [periplasm]. Zinc (Zn+2) transport out via proton antiport (periplasm), encoded by WP_090739796.1.